nitrate reduction II (assimilatory)

Organism: Oryza barthii
Source: ObarthiiCyc enzyme list, placed on PMN pathways by enzyme name (computationally predicted pathway/genome database)

Identifier: PWY-381
Synonyms: nitrate assimilation
Pathway class: Nitrate Reduction
Evidence in the reference record: computational

Summary (from the reference record of this pathway):
In plants, nitrate is an important source of nitrogen. Nitrate assimilation begins with the uptake of nitrate from the soil by the root. Root epidermal and cortical cells are the first to actively transport nitrate into their cytosols. Nitrate then crosses the endodermis of the root and is released into the xylem. After long distance transport up the xylem, nitrate is again actively transported into the cells of the leaf. Once in the cell, nitrate can be stored in the vacuole (due to toxicity) or reduced to nitrite by the enzyme nitrate reductase (NR). Nitrite is transported into the chloroplast, where it is reduced to ammonia by nitrite reductase (NiR). The final step of the pathway is the incorporation of ammonia into glutamine by glutamine synthetase.

Reactions in order:
1. H+ + nitrate + NADH => nitrite + H2O + NAD+ (EC 1.7.1.1; NITRATE-REDUCTASE-NADH-RXN)
   enzyme: nitrate reductase, encoded by OBART02G34070, OBART08G17610, OBART08G17630
2. nitrite + 6 reduced ferredoxin [iron-sulfur] cluster + 8 H+ => ammonium + 2 H2O + 6 oxidized ferredoxin [iron-sulfur] cluster (EC 1.7.7.1; FERREDOXIN--NITRITE-REDUCTASE-RXN)
   enzyme: ferredoxin--nitrite reductase, encoded by OBART02G33730, OBART01G15110, OBART01G15150, OBART01G15160
3. ammonium + L-glutamate + ATP => H+ + L-glutamine + ADP + phosphate (EC 6.3.1.2; GLUTAMINESYN-RXN)
   enzyme: glutamine synthetase, encoded by OBART02G31620, OBART03G08910, OBART04G28170, OBART03G31760, OBART10G12160

Genes (12): OBART02G34070, OBART08G17610, OBART08G17630, OBART02G33730, OBART01G15110, OBART01G15150, OBART01G15160, OBART02G31620, OBART03G08910, OBART04G28170, OBART03G31760, OBART10G12160
